L-homocysteine biosynthesis in Paraburkholderia tuberum

Class: Amino-acid biosynthesis. Proteins placed by automatic annotation (unreviewed entries).

Sub-pathway: L-homocysteine from S-adenosyl-L-homocysteine
Step 1 of 1: adenosylhomocysteinase (EC 3.13.2.1). Genes: ahcY (SAMN05445850_1650, A0A1H1DHK5)
  S-adenosyl-L-homocysteine + H2O = L-homocysteine + adenosine [RHEA:21708]
